# RNA processing > RNA modification > pseudouridylation > dual-specificity tRNA/rRNA pseudouridine synthase (RluA)

Organism: Saccharum spontaneum
Source: MapMan bin assignment (PLAZA 5.0)

Genes assigned to this bin (19):
- Sspon.01G0039130-1B
- Sspon.02G0028560-1A
- Sspon.02G0028560-2C
- Sspon.02G0039720-2C
- Sspon.02G0039720-3D
- Sspon.04G0011520-1A
- Sspon.04G0011520-2B
- Sspon.04G0011520-4D
- Sspon.06G0002180-1A
- Sspon.06G0002180-1T
- Sspon.06G0002180-2B
- Sspon.06G0002180-3C
- Sspon.06G0002180-4D
- Sspon.06G0014170-1A
- Sspon.08G0001140-2B
- Sspon.08G0001140-3D
- Sspon.08G0001340-1A
- Sspon.08G0001340-1P
- Sspon.08G0001340-2C

Identifier: 16.5.3.4
Parent bin: RNA processing > RNA modification > pseudouridylation
